Photosystem I in Thiothrix subterranea Ku-5

Genome GCF_016772315.1 (Gammaproteobacteria); 1 of 17 orthologous groups present.

- Ycf3, Photosystem I assembly protein Ycf3, contains TPR repeats (COG5713): HMY34_RS13185 (WP_202715933.1, 1181 aa)
Not found in this genome: PsaA (COG5701), PsaB (COG5702), PsaC (COG5703), PsaD (COG5704), PsaE (COG5705), PsaF (COG5706), PsaI (COG5707), PsaJ (COG5708), PsaK (COG5709), PsaL (COG5710), PsaM (COG5711), Ycf4 (COG5712), Ycf37 (COG5714), Ycf33 (COG5715), LHCA5 (COG5743), PsaX (COG5745)
